# Exopolysaccharide biosynthesis - Parabacteroides merdae
KEGG pathway pmer00543
Organism: Parabacteroides merdae (Prokaryotes > Bacteria > Bacteroidota > Parabacteroides)
Projected from a reference pathway through KEGG orthologs, so not all of it need apply to this organism.
Class: Metabolism > Glycan biosynthesis and metabolism

[Genes]
wecG (INE87_01599): UDP-N-acetyl-D-mannosaminuronic acid transferase [K02852; EC 2.4.1.180]
INE87_00411: Bacterial transferase hexapeptide (six repeats) [K00640; EC 2.3.1.30]
INE87_00698: Bacterial transferase hexapeptide (six repeats) [K00640; EC 2.3.1.30]
INE87_02546: Bacterial transferase hexapeptide (six repeats) [K00640; EC 2.3.1.30]
